Lus10011346.g targets
Linum usitatissimum, PlantRegMap

Targets with a motif in a conserved element (84):
Lus10039295.g, Lus10014791.g, Lus10027176.g, Lus10006179.g, Lus10039813.g, Lus10040823.g, Lus10008616.g, Lus10043017.g, Lus10040239.g, Lus10011976.g, Lus10027835.g, Lus10017412.g, Lus10022543.g, Lus10027981.g, Lus10024438.g, Lus10010789.g, Lus10004112.g, Lus10020725.g, Lus10038942.g, Lus10015237.g, Lus10018582.g, Lus10017919.g, Lus10022447.g, Lus10023795.g, Lus10016555.g,
Lus10027538.g, Lus10002905.g, Lus10019239.g, Lus10019159.g, Lus10000717.g, Lus10025192.g, Lus10015398.g, Lus10041862.g, Lus10026998.g, Lus10034287.g, Lus10005454.g, Lus10014115.g, Lus10028067.g, Lus10009900.g, Lus10039666.g, Lus10034659.g, Lus10020241.g, Lus10005850.g, Lus10012230.g, Lus10011744.g, Lus10036605.g, Lus10036333.g, Lus10028668.g, Lus10030594.g, Lus10042256.g,
Lus10025960.g, Lus10042629.g, Lus10017873.g, Lus10042644.g, Lus10006460.g, Lus10001151.g, Lus10041285.g, Lus10011671.g, Lus10035793.g, Lus10002860.g, Lus10030895.g, Lus10017610.g, Lus10019367.g, Lus10022547.g, Lus10008508.g, Lus10037134.g, Lus10043384.g, Lus10037608.g, Lus10019948.g, Lus10000905.g, Lus10022009.g, Lus10024676.g, Lus10041419.g, Lus10021945.g, Lus10002021.g,
Lus10014963.g, Lus10037426.g, Lus10018618.g, Lus10008509.g, Lus10004273.g, Lus10029212.g, Lus10014260.g, Lus10012655.g, Lus10042709.g
